# Nucleocytoplasmic transport - Macrosteles quadrilineatus (aster leafhopper)
KEGG pathway mqu03013
Organism: Macrosteles quadrilineatus (aster leafhopper) (Eukaryotes > Animals > Insects > other Insecta)
Projected from a reference pathway through KEGG orthologs, so not all of it need apply to this organism.
Class: Genetic Information Processing > Translation

The exchange of molecules between the nucleus and cytoplasm is mediated through nuclear pore complexes (NPCs) embedded in the nuclear envelope. The NPC is composed of highly conserved, distinct structural modules: the inner pore ring, the cytoplasmic and nuclear rings as well as the cytoplasmic filaments and the nuclear basket. Nuclear transport receptors (e.g. importins and exportins) mediate translocation of cargos through the NPC. Cargo proteins harbouring a nuclear export signal (NES) bind to exportins and Ran-GTP to form an export complex in the nucleoplasm. Nuclear export of bulk mRNA is provided by the non-karyopherin transport proteins TAP-p15 in a Ran-GTP-independent manner. Several EJC factors are known to function in mRNA export.

## Genes
  128989323: aladin-like [K14320]
  128991009: aladin-like [K14320]
  128989802: nucleoporin NUP42-like [K14321]
  Gle1 (129004750): mRNA export factor Gle1 isoform X1 [K18723]
  128991535: DEAD-box helicase Dbp80-like [K18655; EC 5.6.2.7]
  128998687: DEAD-box helicase Dbp80-like [K18655; EC 5.6.2.7]
  128994492: protein Rae1-like [K14298]
  128995209: protein Rae1-like [K14298]
  Nup98-96 (128991295): nuclear pore complex protein Nup98-Nup96 isoform X1 [K14297]
  128998065: nuclear pore complex protein Nup88-like [K14318]
  RanGAP (128995263): ran GTPase-activating protein 1 [K14319]
  128983280: SUMO-conjugating enzyme UBC9-B [K10577]
  128983296: SUMO-conjugating enzyme UBC9-B [K10577]
  128995117: small ubiquitin-related modifier 3-like [K12160]
  129002703: small ubiquitin-related modifier-like [K12160]
  129005745: small ubiquitin-related modifier 3-like [K12160]
  Nup160 (128994978): nuclear pore complex protein Nup160 homolog [K14303]
  Nup75 (128983079): nuclear pore complex protein Nup85 [K14304]
  Sec13 (128985829): protein SEC13 homolog [K14004]
  Nup107 (128985815): nuclear pore complex protein Nup107 [K14301]
  Nup133 (128993469): nuclear pore complex protein Nup133 [K14300]
  Nup44A (128999336): nucleoporin SEH1 isoform X1 [K14299]
  Nup37 (128990207): nucleoporin Nup37 [K14302]
  Nup62 (128996317): nuclear pore glycoprotein p62 [K14306]
  128985662: nuclear pore complex protein Nup58-like [K14307]
  128986196: nuclear pore complex protein Nup58-like [K14307]
  Nup54 (128991956): nuclear pore complex protein Nup54 [K14308]
  128994341: nuclear pore complex protein Nup205-like [K14310]
  128994809: nuclear pore complex protein Nup205-like [K14310]
  Nup154 (128985055): nuclear pore complex protein Nup155 [K14312]
  129001544: nuclear pore complex protein Nup93-like [K14309]
  128994696: nucleoporin NUP35-like isoform X1 [K14313]
  129004867: nucleoporin NUP35-like [K14313]
  Ndc1 (128988899): nucleoporin NDC1 [K14315]
  128996339: nuclear pore membrane glycoprotein 210-like [K14314]
  128997212: nuclear pore membrane glycoprotein 210-like [K14314]
  Kr-h2 (128985825): Krueppel homolog 2 [K20724]
  128988351: nucleoprotein TPR-like isoform X1 [K09291]
  128988391: nucleoprotein TPR-like isoform X1 [K09291]
  Nup50 (128989708): nuclear pore complex protein Nup50 [K14295]
  129004865: nuclear pore complex protein Nup153-like isoform X1 [K14296]
  128986226: importin subunit alpha-1-like [K15043]
  128986586: importin subunit alpha-1-like [K15043]
  129000920: importin subunit alpha-3-like [K23583]
  129001257: importin subunit alpha-3-like [K23583]
  Kap-alpha1 (128990336): importin subunit alpha-7 isoform X1 [K15042]
  128999480: importin subunit beta-1-like isoform X1 [K14293]
  129004612: importin subunit beta-1-like isoform X1 [K14293]
  Tnpo (128996277): transportin-1 [K18752]
  128994169: importin-4-like [K20221]
  Karybeta3 (128991455): importin-5 isoform X1 [K20222]
  129002521: importin-11-like [K25201]
  129003234: importin-11-like [K25201]
  cdm (128995200): importin-13 [K25202]
  128996852: snurportin-1-like [K13151]
  128996902: snurportin-1-like [K13151]
  emb (128985471): exportin-1 [K14290]
  Cse1 (128993877): exportin-2 [K18423]
  128993660: exportin-4-like [K25203]
  Ranbp21 (128989772): exportin-5 [K14289]
  128998820: exportin-5-like [K14289]
  ebo (128991681): exportin-6-A isoform X1 [K25204]
  Ranbp16 (128985657): exportin-7 isoform X1 [K18460]
  128983389: GTP-binding nuclear protein Ran [K07936]
  128983509: GTP-binding nuclear protein Ran [K07936]
  128992564: GTP-binding nuclear protein Ran [K07936]
  128991600: elongation factor 1-alpha [K03231]
  128996997: phosphorylated adapter RNA export protein-like [K14291]
  128997300: phosphorylated adapter RNA export protein-like [K14291]
  Cbp80 (129002972): nuclear cap-binding protein subunit 1 [K12882]
  128990626: nuclear cap-binding protein subunit 2-like [K12883]
  128990691: nuclear cap-binding protein subunit 2-like [K12883]
  128992369: nuclear cap-binding protein subunit 2 [K12883]
  128998489: nuclear cap-binding protein subunit 2-like isoform X1 [K12883]
  128998562: nuclear cap-binding protein subunit 2-like isoform X1 [K12883]
  Nmd3 (128988976): 60S ribosomal export protein NMD3 [K07562]
  128996734: RNA-binding protein 8A-like [K12876]
  128996919: RNA-binding protein 8A-like [K12876]
  128986783: protein mago nashi homolog [K12877]
  129004949: protein mago nashi homolog [K12877]
  128982549: eukaryotic initiation factor 4A-III [K13025; EC 5.6.2.7]
  Acn (129000939): apoptotic chromatin condensation inducer in the nucleus isoform X1 [K12875]
  128991926: histone deacetylase complex subunit SAP18-like [K14324]
  128992462: histone deacetylase complex subunit SAP18-like [K14324]
  128986558: THO complex subunit 4-like [K12881]
  129004945: THO complex subunit 4-like [K12881]
  Upf1 (129002764): regulator of nonsense transcripts 1 homolog [K14326; EC 5.6.2.5, 5.6.2.3]
  128982831: regulator of nonsense transcripts 2-like isoform X1 [K14327]
  128986674: regulator of nonsense transcripts 2-like [K14327]
  128998515: regulator of nonsense transcripts 2-like isoform X1 [K14327]
  128985764: nuclear RNA export factor 1-like [K14284]
  128985974: nuclear RNA export factor 1-like [K14284]
  128995333: NTF2-related export protein-like [K14285]
  128995360: NTF2-related export protein-like [K14285]
  128993068: spliceosome RNA helicase Ddx39b-like [K12812; EC 5.6.2.7]
  Hel25E (129000043): ATP-dependent RNA helicase WM6 [K12812; EC 5.6.2.7]
  129004212: partner of Y14 and mago-like [K14294]
  129004395: partner of Y14 and mago-like [K14294]
  129002042: THO complex subunit 1-like [K12878]
  129003060: THO complex subunit 1-like [K12878]
  tho2 (128983889): THO complex subunit 2 [K12879]
  thoc5 (128995321): THO complex subunit 5 homolog [K13174]
  128983492: THO complex subunit 6 homolog [K13175]
  128983504: THO complex subunit 6 homolog [K13175]
  thoc7 (128993463): THO complex subunit 7 homolog [K13176]
  tex (128988285): THO complex subunit 3 isoform X1 [K12880]
